Organism: Schrenkiella parvula
Source: MapMan bin assignment (PLAZA 5.0)

Subunit a (3):
Sp7g36750, Sp4g11350, Sp4g00590

Subunit c (6):
Sp1g17700, Sp5g30740, Sp7g30300, Sp7g32500, Sp7g36920, Sp4g05100

Subunit d (2):
Sp2g17353, Sp2g17360

Subunit e (2):
Sp6g17210, Sp7g24710

MapMan bin: Solute transport > primary active transport > V-type ATPase complex > membrane V0 subcomplex
Identifier: 24.1.1.1
Parent bin: Solute transport > primary active transport > V-type ATPase complex
Child terms with annotated genes: Solute transport > primary active transport > V-type ATPase complex > membrane V0 subcomplex > subunit a (3); Solute transport > primary active transport > V-type ATPase complex > membrane V0 subcomplex > subunit c (6); Solute transport > primary active transport > V-type ATPase complex > membrane V0 subcomplex > subunit d (2); Solute transport > primary active transport > V-type ATPase complex > membrane V0 subcomplex > subunit e (2)
